# Chromatin organisation > post-translational histone modification > histone acetylation > NuA4 histone acetyltransferase complex > TINTIN module

Organism: Tripterygium wilfordii
Source: MapMan bin assignment (PLAZA 5.0)

Chromatin organisation > post-translational histone modification > histone acetylation > NuA4 histone acetyltransferase complex > TINTIN module > component EAF7 (1):
- TWI31G0802

Chromatin organisation > post-translational histone modification > histone acetylation > NuA4 histone acetyltransferase complex > TINTIN module > methylation reader component MRG (1):
- TWI53G1439

Identifier: 12.3.1.1.3
Parent bin: Chromatin organisation > post-translational histone modification > histone acetylation > NuA4 histone acetyltransferase complex
Child terms with annotated genes: Chromatin organisation > post-translational histone modification > histone acetylation > NuA4 histone acetyltransferase complex > TINTIN module > component EAF7 (1); Chromatin organisation > post-translational histone modification > histone acetylation > NuA4 histone acetyltransferase complex > TINTIN module > methylation reader component MRG (1)
